Organism: Pilibacter termitis. Proteins placed by automatic annotation (unreviewed entries).

Member: acyl phosphate:glycerol-3-phosphate acyltransferase (EC 2.3.1.275). Genes: plsY (SAMN02745116_00140, A0A1T4K7Q8)
  an acyl phosphate + sn-glycerol 3-phosphate = a 1-acyl-sn-glycero-3-phosphate + phosphate [RHEA:34075]
Member: phosphate acyltransferase (EC 2.3.1.274). Genes: plsX (SAMN02745116_02117, A0A1T4Q9M4)
  a fatty acyl-[ACP] + phosphate = an acyl phosphate + holo-[ACP] [RHEA:42292]

Pathway: phospholipid metabolism (lipid metabolism) in Pilibacter termitis.
